Pathway: Steroid degradation - Legionella sp. PC997
KEGG pathway legi00984
Organism: Legionella sp. PC997 (Prokaryotes > Bacteria > other Gammaproteobacteria > Legionella)
Derived from the reference map by orthology, which does not show that the pathway is active here.
Only part of this genome's gene assignments is listed here.
Class: Metabolism > Xenobiotics biodegradation and metabolism

Reactions
- 3-[(3aS,4S,5R,7aS)-5-Hydroxy-7a-methyl-1-oxooctahydro-1H-inden-4-yl]-3-oxopropanoyl-CoA => Acetyl-CoA + (3aS,4S,5R,7aS)-5-Hydroxy-7a-methyl-1-oxooctahydro-1H-indene-4-carboxyl-CoA. 3-[(3aS,4S,5R,7aS)-5-Hydroxy-7a-methyl-1-oxooctahydro-1H-inden-4-yl]-3-oxopropanoyl-CoA + CoA <=> (3aS,4S,5R,7aS)-5-Hydroxy-7a-methyl-1-oxooctahydro-1H-indene-4-carboxyl-CoA + Acetyl-CoA (R13479, EC 2.3.1.16). Catalysed by acetyl-CoA acyltransferase: HBNCFIEN_01425.
- 9-Carboxy-6-methyl-3,7-dioxononanoyl-CoA => Acetyl-CoA + 7-Carboxy-4-methyl-5-oxoheptanoyl-CoA. 9-Carboxy-6-methyl-3,7-dioxononanoyl-CoA + CoA <=> 7-Carboxy-4-methyl-5-oxoheptanoyl-CoA + Acetyl-CoA (R13483, EC 2.3.1.16). Catalysed by acetyl-CoA acyltransferase: HBNCFIEN_01425.
- 3,24-Dioxocholest-4-en-26-oyl-CoA => Propanoyl-CoA + 3-Oxochol-4-en-24-oyl-CoA. 3,24-Dioxocholest-4-en-26-oyl-CoA + CoA <=> 3-Oxochol-4-en-24-oyl-CoA + Propanoyl-CoA (R13467, EC 2.3.1.16). Catalysed by acetyl-CoA acyltransferase: HBNCFIEN_01425.
- 3,22-Dioxochol-4-en-24-oyl-CoA => Acetyl-CoA + 3-Oxopregnene-20-carboxyl-CoA. 3,22-Dioxochol-4-en-24-oyl-CoA + CoA <=> 3-Oxopregnene-20-carboxyl-CoA + Acetyl-CoA (R13471, EC 2.3.1.16). Catalysed by acetyl-CoA acyltransferase: HBNCFIEN_01425.
